MapMan bin: Coenzyme metabolism > coenzyme A biosynthesis > pantothenate biosynthesis > ketopantoate hydroxymethyltransferase
Species: Chenopodium quinoa
Database: MapMan bin assignment (PLAZA 5.0)
Identifier: 7.4.1.1
Parent bin: Coenzyme metabolism > coenzyme A biosynthesis > pantothenate biosynthesis

Genes assigned to this bin (2):
- LOC110714256 (3-methyl-2-oxobutanoate hydroxymethyltransferase 1, mitochondrial-like)
- LOC110731588 (3-methyl-2-oxobutanoate hydroxymethyltransferase 1, mitochondrial-like)
